Folate transport and metabolism - Shinella oryzae
KEGG pathway soj04981
Organism: Shinella oryzae (Prokaryotes > Bacteria > Alphaproteobacteria > Shinella)
The steps and any description are KEGG's general ones. This genome's genes are matched to them by orthology.
Only part of this genome's gene assignments is listed here.
Class: Organismal Systems > Digestive system

Genes:
- K6301_05000: serine hydroxymethyltransferase [K00600; EC 2.1.2.1]
